A KEGG organism pathway
Organism: Mycoplasmopsis caviae (Prokaryotes > Bacteria > Mycoplasmatota > Mycoplasmopsis)
Genes are placed on KEGG's reference pathway by orthology. The organism may not use every step.
Only part of this genome's gene assignments is listed here.

[Reactions]
- GMP <=> GDP. ATP + GMP <=> ADP + GDP (R00332, EC 2.7.4.8). Catalysed by guanylate kinase: gmk (NPA07_00590).
- Hypoxanthine => IMP. IMP + Diphosphate <=> Hypoxanthine + 5-Phospho-alpha-D-ribose 1-diphosphate (R01132, EC 2.4.2.8). Catalysed by hypoxanthine phosphoribosyltransferase: hpt (NPA07_02635).
- Xanthine => Xanthosine 5'-phosphate. Xanthosine 5'-phosphate + Diphosphate <=> Xanthine + 5-Phospho-alpha-D-ribose 1-diphosphate (R02142, EC 2.4.2.8). Catalysed by hypoxanthine phosphoribosyltransferase: hpt.
- Guanine => GMP. GMP + Diphosphate <=> Guanine + 5-Phospho-alpha-D-ribose 1-diphosphate (R01229, EC 2.4.2.8). Catalysed by hypoxanthine phosphoribosyltransferase: hpt.
- dGMP <=> dGDP. ATP + dGMP <=> ADP + dGDP (R02090, EC 2.7.4.8). Catalysed by guanylate kinase: gmk.
- dZMP => dZDP. dZMP + ATP <=> dZDP + ADP (R12852, EC 2.7.4.8). Catalysed by guanylate kinase: gmk.
- alpha-D-Ribose 1-phosphate <=> D-Ribose 5-phosphate (R01057, EC 5.4.2.7). Catalysed by phosphopentomutase: NPA07_03130.

The pathway described above: Purine metabolism - Mycoplasmopsis caviae
KEGG pathway mcav00230
Class: Metabolism > Nucleotide metabolism
